# Solute transport > primary active transport > V-type ATPase complex > peripheral V1 subcomplex > subunit C

Organism: Durio zibethinus
Source: MapMan bin assignment (PLAZA 5.0)

Genes assigned to this bin (4):
Duzib114G0355, Duzib147G0304, Duzib187G1504, Duzib264G0281

Identifier: 24.1.1.2.3
Parent bin: Solute transport > primary active transport > V-type ATPase complex > peripheral V1 subcomplex
